Pyridoxal 5'-phosphate biosynthesis in Streptomyces luteolifulvus

Class: Cofactor biosynthesis. Proteins placed by automatic annotation (unreviewed entries).

Member: pyridoxal 5'-phosphate synthase (glutamine hydrolyzing) (EC 4.3.3.6). Genes: pdxS (F7R91_01765, A0A6H9VA52)
  aldehydo-D-ribose 5-phosphate + D-glyceraldehyde 3-phosphate + L-glutamine = pyridoxal 5'-phosphate + L-glutamate + phosphate + 3 H2O + H(+) [RHEA:31507]
Member: pyridoxal 5'-phosphate synthase (glutamine hydrolyzing) (EC 4.3.3.6); glutaminase (EC 3.5.1.2). Genes: pdxT (F7R91_01770, A0A6H9VAM7)
  aldehydo-D-ribose 5-phosphate + D-glyceraldehyde 3-phosphate + L-glutamine = pyridoxal 5'-phosphate + L-glutamate + phosphate + 3 H2O + H(+) [RHEA:31507]
  L-glutamine + H2O = L-glutamate + NH4(+) [RHEA:15889]
